Purine nucleoside salvage in Flavobacterium hiemivividum

Class: Purine metabolism. Proteins placed by automatic annotation (unreviewed entries).

Other members. Genes: E0F98_10870 (A0A4R5CVT0), E0F98_08385 (A0A4R5D393)
